Reactions with no subsystem in Mycobacterium sherrisii
Subsystem of 243061.5 (emmamglass/ProbioticsAndWomensHealth), a genome-scale metabolic model of Mycobacterium sherrisii. It holds 113 reactions and 229 genes.
Gene identifiers with a prefix, such as mrm:A7982_00879, appear to be sequence matches in KEGG and can belong to other species.

1. Sterol Nadph Oxygen Oxidoreductase 14 Methyl Cleaving (rxn31478_c)
   2 Obtusifoliol + 2 NADPH + 3 O2 -> 2 Formate + 2 delta8,14 -Sterol + 2 H2O + 2 NADP + 4 H+  (cytosol)
   Genes: mrm:A7982_00879 or samy:DB32_006288 or mmal:CKJ54_02940 or mbur:EQU24_17575 or kak:Kalk_07360 or mah:MEALZ_0770 or gpb:HDN1F_11100

2. Lanosterol Nadph Oxygen Oxidoreductase 14 Methyl Cleaving (rxn31477_c)
   2 Lanosterol + 2 NADPH + 3 O2 -> 2 4,4-Dimethyl-5alpha-cholesta-8,14,24-trien-3beta-ol + 2 H2O + 2 NADP + 2 Formate + 4 H+  (cytosol)
   Genes: mrm:A7982_00879 or samy:DB32_006288 or mmal:CKJ54_02940 or mbur:EQU24_17575 or kak:Kalk_07360 or mah:MEALZ_0770 or gpb:HDN1F_11100

3. Dihydrolipoamide Dehydrogenase (rxn38078_c), EC 1.8.1.4
   Dihydrolipoamide + NAD <-> Lipoamide + NADH + H+  (cytosol)
   Genes: fln:FLA_0615 or nax:HC341_00455 or gsb:GSUB_12350 or put:PT7_2789 or nsr:NS506_03143 or mfj:MFLOJ_27910 or gfe:Gferi_06340 or cox:E0W60_31765

4. 3-Methyl-2-Oxobutanoate:Lipoamide Oxidoreductase(Decarboxylating And Acceptor-2-Methylpropanoylating) (rxn30541_c), EC 1.2.4.4
   H+ + 3-Methyl-2-oxobutanoate + Lipoamide -> S-(2-Methylpropionyl)-dihydrolipoamide + CO2  (cytosol)
   Genes: mrh:MycrhN_0137 or phm:PSMK_10410 or sta:STHERM_c19760

5. 2-oxoisovalerate dehydrogenase, putative / 3-methyl-2-oxobutanoate dehydrogenase, putative / branched-chain alpha-keto acid dehydrogenase E1 alpha subunit, putative (rxn31250_c), EC 1.2.4.4
   2-Oxo-3-methylvalerate + H+ + Lipoamide <-> S-(2-Methylbutanoyl)-dihydrolipoamide + CO2  (cytosol)
   Genes: mrh:MycrhN_0137 or phm:PSMK_10410 or sta:STHERM_c19760

6. PYRUVATEDECARB-RXN (rxn38276_c), EC 1.2.4.1
   Pyruvate + H+ + Lipoamide -> CO2 + S-Acetyldihydrolipoamide  (cytosol)
   Genes: mshg:MSG_03166 or mcht:MCHIJ_48830 or myo:OEM_07340 or swi:Swit_0839

7. (S)-2-Acetolactate pyruvate-lyase (carboxylating) (rxn34626_c), EC 2.2.1.6
   2-Hydroxyethyl-ThPP + Pyruvate <-> TPP + (2S)-2-hydroxy-2-methyl-3-oxobutanoate  (cytosol)
   Genes: mfj:MFLOJ_41250 or mfj:MFLOJ_25170 or mavi:RC58_01245 or sho:SHJGH_1504 or mfj:MFLOJ_17330 or mfj:MFLOJ_17320 or mfj:MFLOJ_06510 or mfj:MFLOJ_30780

8. (S)-2-Aceto-2-hydroxybutanoate pyruvate-lyase (carboxylating) (rxn31792_c), EC 2.2.1.6
   2-Oxobutyrate + 2-Hydroxyethyl-ThPP <-> 2-Aceto-2-hydroxybutanoate + TPP  (cytosol)
   Genes: mfj:MFLOJ_41250 or mfj:MFLOJ_25170 or mavi:RC58_01245 or sho:SHJGH_1504 or mfj:MFLOJ_17330 or mfj:MFLOJ_17320 or mfj:MFLOJ_06510 or mfj:MFLOJ_30780

9. 2-Acetolactate pyruvate-lyase (carboxylating) (rxn33391_c), EC 2.2.1.6
   Pyruvate + 2-Hydroxyethyl-ThPP <-> TPP + ALCTT  (cytosol)
   Genes: mfj:MFLOJ_41250 or mfj:MFLOJ_25170 or mavi:RC58_01245 or sho:SHJGH_1504 or mfj:MFLOJ_17330 or mfj:MFLOJ_17320 or mfj:MFLOJ_06510 or mfj:MFLOJ_30780

10. Acyl-CoA:methylmalonyl-CoA C-acyltransferase (decarboxylating, oxoacyl- and enoyl-reducing) (rxn15529_c), EC 2.3.1.111
   Acyl-CoA + NADPH + 4 H+ + L-methylmalonyl-CoA <-> Multi-methyl-branched acyl-CoA + H2O + NADP + CoA + CO2  (cytosol)
   Genes: mfj:MFLOJ_16850 or mtu:Rv1180 or mmae:MMARE11_16870 or mshg:MSG_01621

11. Methanol Hydrogen Peroxide Oxidoreductase (rxn31397_c), EC 1.11.1.21, 1.11.1.6, 1.11.1.7
   Methanol + H2O2 -> Formaldehyde + 2 H2O  (cytosol)
   Genes: sen:SACE_3861 or mshg:MSG_04711 or mnv:MNVI_19880 or rsa:RSal33209_0845 or mfj:MFLOJ_33870 or mid:MIP_03589 or mfj:MFLOJ_13440

12. Pled (rxn26310_c), EC 2.7.7.65
   2 GTP <-> cdiGMP + 2 PPi + 2 H+  (cytosol)
   Genes: azl:AZL_020630 or mmet:MCMEM_0128 or nja:NSJP_1435 or din:Selin_2550 or orm:HTY61_05640 or mmob:F6R98_15515 or wma:WM2015_2827 or lbi:LEPBI_p0053 or aab:A4R43_11530 or scl:sce1764 or nim:W01_01900 or cpaf:C6V80_04745 or mzi:HWN40_06070 or ccx:COCOR_02426 or gba:J421_2715 or bsed:DN745_08300 or fra:Francci3_2523 or sua:Saut_0637 or mbu:Mbur_2108 or dti:Desti_0450 or pdh:B9T62_19610

13. Phosphodiesterase (Misleading) (rxn26073_c), EC 3.1.4.52
   H2O + cdiGMP <-> 5'-Phosphoguanylyl(3'->5')guanosine + H+  (cytosol)
   Genes: zdf:AN401_00140

14. rxn03282 (rxn03282_c), EC 1.1.1.1
   5beta-Cholestane-3alpha,7alpha,26-triol + NAD <-> 3alpha,7alpha-Dihydroxy-5beta-cholestan-26-al + NADH + H+  (cytosol)
   Genes: bxe:Bxe_C1266 or rpb:RPB_1148 or tvo:TVG1348694 or aau:AAur_1866 or bpe:BP0777

15. 3alpha,7alpha-Dihydroxy-5beta-cholestan-26-al:NAD+ oxidoreductase (rxn33557_c), EC 1.2.1.3
   H2O + NAD + 3alpha,7alpha-Dihydroxy-5beta-cholestan-26-al <-> 3alpha,7alpha-Dihydroxy-5beta-cholestanate + NADH + 2 H+  (cytosol)
   Genes: mft:XA26_02710 or sld:T261_0279 or mmal:CKJ54_05745 or mfj:MFLOJ_30930 or mshg:MSG_00310 or myo:OEM_06140 or myo:OEM_15090 or myo:OEM_50510 or ndk:I601_0325 or mit:OCO_12500

16. N-Acetylmuramoyl-Ala amidohydrolase (rxn02875_c), EC 3.5.1.28
   N-Acetylmuramoyl-Ala + H2O <-> N-Acetyl-D-muramoate + L-Alanine  (cytosol)
   Genes: mfj:MFLOJ_35460 or bcx:BCA_1108 or mavi:RC58_09010 or ssg:Selsp_2032 or micg:GJV80_20440 or ban:BA_3698 or mfun:GXM21_06390 or mpa:MAP_0318 or roc:HF520_02550

17. Protein biosynthesis (protein_rxn)
   0.5 L-Alanine + 0.25 L-Arginine + 0.5 L-Asparagine + 0.5 L-Aspartate + 0.05 L-Cysteine + 0.25 L-Glutamine + 0.5 L-Glutamate + 0.5 Glycine + 0.05 L-Histidine + 0.5 L-Isoleucine + 0.5 L-Leucine + 0.5 L-Lysine + 0.25 L-Methionine + 0.5 L-Phenylalanine + 0.25 L-Proline + 0.5 L-Serine + 0.5 L-Threonine + 0.05 L-Tryptophan + 0.25 L-Tyrosine + 0.5 L-Valine + H2O + 20 ATP -> Protein biosynthesis + 20 ADP + 20 Phosphate  (cytosol)

18. Biomass Reaction (biomass_GmPos)
   0.4 Protein biosynthesis + 0.15 RNA transcription + 0.05 DNA replication + 0.05 Lipid + 0.2 Cell Wall polymer + 0.2 Cofactor Pool + 20 H2O + 20 ATP -> Biomass + 20 ADP + 20 Phosphate  (cytosol)

19. 2-Propyn-1-al:NAD+ oxidoreductase (rxn32956_c), EC 1.2.1.3
   2-Propyn-1-al + H2O + NAD <-> Propynoate + NADH + 2 H+  (cytosol)
   Genes: mft:XA26_02710 or sld:T261_0279 or mmal:CKJ54_05745 or mfj:MFLOJ_30930 or mshg:MSG_00310 or myo:OEM_06140 or myo:OEM_15090 or myo:OEM_50510 or ndk:I601_0325 or mit:OCO_12500

20. 4-Carboxy-4-hydroxy-2-oxoadipate hydro-lyase (rxn03272_c), EC 4.2.1.80
   4-Carboxy-4-hydroxy-2-oxoadipate <-> 4-Carboxy-2-oxo-3-hexenedioate + H2O  (cytosol)
   Genes: miz:BAB75_13820 or mshg:MSG_04521

21. dTDPglucose 4-epimerase (rxn32605_c), EC 5.1.3.2
   dTDPglucose <-> dTDP-galactose  (cytosol)
   Genes: mit:OCO_24970 or dov:DSCO28_22000 or nbr:O3I_041325 or mdn:JT25_008190 or azt:TSH58p_02860 or kfl:Kfla_2495 or mfj:MFLOJ_27530 or malg:MALG_05076 or mit:OCO_04320 or mpa:MAP_2967c

22. O3-Acetyl-L-serine acetate-lyase (adding hydrogen sulfide) (rxn33241_c), EC 2.5.1.47, 2.5.1.49
   O-Acetyl-L-serine + H2S2O3 + trdrd <-> Acetate + H+ + Sulfite + L-Cysteine + trdox  (cytosol)
   Genes: mfj:MFLOJ_23020 or mfj:MFLOJ_53870 or pfla:Pflav_073950 or mfj:MFLOJ_39470

23. Citrate Oxaloacetate-Lyase (Forming Acetate From The Pro-S Carboxymethyl Group Of Citrate) (rxn00265_c), EC 4.1.3.6
   Citrate <-> Acetate + Oxaloacetate  (cytosol)
   Genes: mchi:AN480_13435 or mfj:MFLOJ_51850

24. Phenyl Acetate Acetylhydrolase (rxn00924_c), EC 3.1.1.2
   Phenol + Acetate + H+ <-> PACT + H2O  (cytosol)

25. Hydrogen Sulfide Nadp Oxidoreductase (rxn31408_c)
   3 H2O + NADP + H2S <-> NADPH + 5 H+ + Sulfite  (cytosol)
   Genes: mfj:MFLOJ_54070 or mfj:MFLOJ_41680

26. O-Succinylhomoserine (Thiol)-Lyase (rxn32907_c), EC 2.5.1.48
   L-Cysteine + O-Succinyl-L-homoserine -> Cystathionine + Succinate + H+  (cytosol)
   Genes: mfj:MFLOJ_47210

27. Glucose 6-Phosphate Dehydrogenase (G6P-A) (rxn35355_c), EC 1.1.1.49
   6-O-phosphonato-alpha-D-glucopyranose + NADP <-> NADPH + H+ + 6-phospho-D-glucono-1-5-lactone  (cytosol)
   Genes: mfj:MFLOJ_11410 or mshg:MSG_02762 or mfj:MFLOJ_47650

28. Nicotinate Nucleotide Pyrophosphate Phosphoribosyltransferase Carboxylating (rxn31437_c)
   3 Quinolinate + H+ + 5 PRPP -> 13 CO + 6 PPi + 3 Nicotinate ribonucleotide  (cytosol)
   Genes: mfj:MFLOJ_10010

29. Acylphosphatase (rxn34191_c), EC 3.6.1.7
   1,3-Bisphospho-D-glycerate + H2O -> Phosphate + H+ + 3-Phosphoglycerate  (cytosol)
   Genes: pecq:AD017_30410 or mfj:MFLOJ_16660

30. NADH:(quinone-acceptor) oxidoreductase (rxn06429_c), EC 1.6.5.2
   Vitamin K + NADH + H+ <-> Reduced Vitamin K + NAD  (cytosol)
   Genes: mrm:A7982_03936 or dat:HRM2_16600 or samb:SAM23877_5595 or cih:ATE47_03145 or ajn:BVL33_00220 or mfj:MFLOJ_17290

31. CTP:tRNA cytidylyltransferase (rxn16221_c), EC 2.7.7.72
   CTP + tRNA with a 3' cytidine <-> tRNA with a 3' CC + PPi + H+  (cytosol)
   Genes: chu:CHU_2535 or dca:Desca_2040

32. ATP:tRNA adenylyltransferase (rxn16223_c), EC 2.7.7.72
   tRNA with a 3' CC + ATP <-> tRNA with a 3' CCA end + PPi + H+  (cytosol)
   Genes: chu:CHU_2535 or dca:Desca_2040

33. 2-dehydro-L-idonate:NADP+ 5-oxidoreductase (rxn15833_c), EC 1.1.1.274
   2-Dehydro-D-galactonate + NADP <-> 2,5-diketo-D-gluconate + NADPH + H+  (cytosol)
   Genes: msa:Mycsm_03623 or mfj:MFLOJ_17000 or mfj:MFLOJ_16990

34. Monocarboxylic acid amide amidohydrolase (rxn06522_c), EC 3.5.1.4
   Monocarboxylic acid amide + H2O <-> NH3 + Carboxylic acid  (cytosol)
   Genes: mfj:MFLOJ_16190 or lagg:B0E33_10030 or mfj:MFLOJ_53670 or mfj:MFLOJ_49270

35. (3R)-3-hydroxyacyl-CoA hydro-lyase (rxn16544_c), EC 4.2.1.119
   (R)-3-Hydroxyacyl-CoA <-> trans-2-Enoyl-CoA + H2O  (cytosol)
   Genes: pcay:FRD00_09620 or nas:GCU68_16465 or htu:Htur_2338 or naj:B1756_11370 or nmg:Nmag_3411

36. R04592 (rxn15480_c), EC 1.3.99.-
   FAD + (25S)-3alpha,7alpha,12alpha-Trihydroxy-5beta-cholestan-26-oyl-CoA <-> FADH2 + 3alpha,7alpha,12alpha-Trihydroxy-5beta-cholest-24-enoyl-CoA  (cytosol)
   Genes: mlb:MLBr02563 or mfj:MFLOJ_50460 or mva:Mvan_2342 or mjl:Mjls_4688

37. rxn03129 (rxn03129_c), EC 1.3.99.-
   3alpha,7alpha-Dihydroxy-5beta-cholestanoyl-CoA + FAD <-> 3alpha,7alpha-Dihydroxy-5beta-cholest-24-enoyl-CoA + FADH2  (cytosol)
   Genes: mlb:MLBr02563 or mfj:MFLOJ_50460 or mva:Mvan_2342 or mjl:Mjls_4688

38. Os03g0599800 protein (rxn21936_c), EC 5.4.99.30
   UDP-L-arabinofuranose <-> UDP-L-arabinose  (cytosol)
   Genes: mmal:CKJ54_00995

39. 3'(2'),5'-BISPHOSPHATE-NUCLEOTIDASE-RXN (rxn32810_c), EC 3.1.3.7
   Adenosine 3-5-bisphosphate + H2O -> Phosphate + AMP  (cytosol)
   Genes: kst:KSMBR1_2007 or dal:Dalk_2742 or mpa:MAP_2058c or mfj:MFLOJ_15550 or mfj:MFLOJ_02070 or rhw:BFN03_11390

40. All-Trans-8'-Apo-Beta-Carotenal:Oxygen 15,15'-Oxidoreductase (Bond-Cleaving) (rxn16443_c), EC 1.13.11.75, 1.14.99.41
   8'-Apo-beta-caroten-8'-al + O2 -> (2E,4E,6E)-2,6-Dimethylocta-2,4,6-trienedial + Retinal  (cytosol)
   Genes: glj:GKIL_0836 or pseu:Pse7367_1699

41. glutathione-disulfide reductase (rxn34789_c), EC 1.8.1.7
   NADH + H+ + Oxidized glutathione <-> NAD + 2 GSH  (cytosol)
   Genes: mzh:Mzhil_1631

42. Aconitate Hydratase, Glyoxysome (rxn35518_c), EC 4.2.1.3
   Citrate <-> Isocitrate  (cytosol)
   Genes: met:M446_5705 or mshg:MSG_02147

43. Cyanoglycoside glucohydrolase (rxn32425_c), EC 3.2.1.21
   Cyanoglycoside + H2O <-> Cyanohydrin + D-Glucose  (cytosol)
   Genes: psei:GCE65_08370 or mfj:MFLOJ_31410 or noa:BKM31_32915 or now:GBF35_11770 or lxy:O159_27230 or mfol:DXT68_14260

44. 4a-hydroxytetrahydrobiopterin hydro-lyase (rxn03236_c), EC 4.2.1.96
   4a-Hydroxytetrahydrobiopterin <-> Dihydrobiopterin + H2O  (cytosol)
   Genes: mfj:MFLOJ_48230 or afs:AFR_21405

45. Se-Adenosylselenohomocysteine hydrolase (rxn03378_c), EC 3.3.1.1
   Se-Adenosylselenohomocysteine + H2O <-> Selenohomocysteine + Adenosine  (cytosol)
   Genes: osp:Odosp_1429 or mtu:Rv3248c

46. L-Serine hydro-lyase (adding homocysteine) (rxn03380_c), EC 4.2.1.22
   L-Serine + Selenohomocysteine <-> H2O + Selenocystathionine  (cytosol)
   Genes: mfj:MFLOJ_47190

47. rxn02425 (rxn02425_c)
   H2O + L-methylmalonyl-CoA -> CoA + H+ + Methylmalonate  (cytosol)
   Genes: led:BBK82_37830

48. Geranylgeranyl Reductase (rxn31424_c)
   NADPH + 5 H+ + Geranylgeranyl diphosphate <-> NADP + Phytyl diphosphate  (cytosol)
   Genes: rpd:RPD_3745

49. Purine-Nucleoside:Phosphate Ribosyltransferase (rxn01684_c), EC 2.4.2.1
   Purine + Ribose 1-phosphate -> Nebularine + Phosphate  (cytosol)
   Genes: mfj:MFLOJ_22630

50. (FeFe)-hydrogenase (rxn35454_c), EC 1.12.7.2, 1.12.99.-
   2 H+ + 2 Reducedferredoxin <-> 2 Oxidizedferredoxin + H2  (cytosol)
   Genes: tsi:TSIB_1299 or acf:AciM339_1163 or nth:Nther_0884 or thg:TCELL_1277 or mfo:Metfor_0144 or cpo:COPRO5265_0933

51. 2-oxoglutarate synthase (rxn31312_c), EC 1.2.7.3
   CO2 + H+ + Succinyl-CoA + Reducedferredoxin <-> CoA + 2-Oxoglutarate + Oxidizedferredoxin  (cytosol)
   Genes: mpa:MAP_2277c or mfj:MFLOJ_52260

52. Hydrogen-sulfide:ferredoxin oxidoreductase (rxn35488_c), EC 1.8.7.1
   7 H+ + Selenite + 6 Reducedferredoxin <-> 3 H2O + Selenide + 6 Oxidizedferredoxin  (cytosol)
   Genes: mfj:MFLOJ_53160

53. Zeta Carotene Hydrogen Donor Oxygen Oxidoreductase (rxn31452_c)
   Neurosporene + H2 -> zeta-Carotene  (cytosol)
   Genes: mshg:MSG_01540

54. Atp:L-Selenomethione S-Adenosyltransferase (rxn03264_c), EC 2.5.1.6
   Selenomethionine + H2O + ATP <-> Se-Adenosylselenomethionine + Phosphate + PPi + H+  (cytosol)
   Genes: mmal:CKJ54_15020

55. Malate Oxidase (rxn20161_c), EC 1.1.3.3
   O2 + L-Malate -> H2O2 + Oxaloacetate  (cytosol)
   Genes: mfj:MFLOJ_15720

56. Alpha-Amylase, Amy3, Putative / 1,4-Alpha-D-Glucan Glucanohydrolase, Putative (rxn31228_c), EC 3.2.1.1
   Starch <-> Dextrin  (cytosol)
   Genes: mfj:MFLOJ_32550

57. ATP:N-acetyl-D-glucosamine 1-phosphotransferase (rxn15882_c), EC 2.7.1.162
   ATP + N-Acetyl-beta-D-glucosamine <-> 2-acetamido-2-deoxy-1-O-phosphonato-alpha-D-glucopyranose + ADP + H+  (cytosol)
   Genes: mro:MROS_1678

58. Fructokinase (rxn33497_c), EC 2.7.1.1, 2.7.1.4
   ATP + D-Fructose <-> ADP + H+ + D-fructose-6-phosphate  (cytosol)
   Genes: micg:GJV80_01630 or mfj:MFLOJ_45170

59. (5-L-Glutamyl)-Peptide:Se-Methylselenocysteine 5-Glutamyltransferase (rxn06817_c), EC 2.3.2.2
   Se-Methylselenocysteine + (5-L-Glutamyl)-peptide <-> 5-L-Glutamyl-Se-methylselenocysteine + Peptide  (cytosol)
   Genes: amd:AMED_0106 or mshg:MSG_04423

60. gamma-glutamyltranspeptidase family protein (rxn31675_c), EC 2.3.2.2
   Leukotriene C4 + H2O <-> LTD4 + 2-Aminoglutaric acid  (cytosol)
   Genes: amd:AMED_0106 or mshg:MSG_04423

61. Gamma Glutamyl Beta Aminopropiononitrile Amidohydrolase (rxn31443_c)
   2-Aminoglutaric acid + H+ + L-3-Cyanoalanine -> gamma-Glutamyl-3-aminopropiononitrile + H2O + CO2  (cytosol)
   Genes: amd:AMED_0106 or mshg:MSG_04423

62. Reduced-Riboflavin:Nad+ Oxidoreductase (rxn08521_c), EC 1.5.1.30, 1.5.1.41
   NADH + 2 H+ + Riboflavin <-> Reduced riboflavin + NAD  (cytosol)
   Genes: lde:LDBND_1905 or bcen:DM39_4923

63. Fadh2:Nad+ Oxidoreductase (rxn08458_c), EC 1.5.1.37
   NADH + FAD + H+ <-> NAD + FADH2  (cytosol)
   Genes: lde:LDBND_1905 or bcen:DM39_4923

64. Histidinol dehydrogenase (rxn28381_c), EC 1.1.1.23
   H2O + 2 NAD + L-Histidinol <-> 2 NADH + 3 H+ + L-Histidine  (cytosol)
   Genes: mfj:MFLOJ_09980

65. GDP-mannose:GlcA-beta-(1->2)-D-Man-alpha-(1->3)-D-Glc-beta-(1->4)-D-Glc-alpha-1-diphospho-ditrans,octacis-undecaprenol 4-beta-mannosyltransferase (rxn16582_c), EC 2.4.1.251
   D-GlcA-beta-(1->2)-D-Man-alpha-(1->3)-D-Glc-beta-(1->4)-D-Glc-alpha-1-diphospho-ditrans,octacis-undecaprenol + GDP-mannose <-> D-Man-beta-(1,4)- GlcA-beta-(1,2)-D-Man-alpha-(1,3)-D-Glc-beta-(1,4)-Glc-alpha-1-diphosphoundecaprenol + GDP  (cytosol)
   Genes: aez:C3E78_02035

66. Monocarboxylic acid amide hydro-lyase (rxn06258_c), EC 4.2.1.84
   Monocarboxylic acid amide <-> H2O + R-CN  (cytosol)
   Genes: shy:SHJG_0832 or mdr:MDOR_04500

67. UDP-N-acetyl-D-glucosamine:protein-O-beta-N-acetyl-D-glucosaminyl transferase (rxn16520_c), EC 2.4.1.255
   [Protein]-L-serine + UDP-N-acetylglucosamine <-> [Protein]-3-O-(N-acetyl-D-glucosaminyl)-L-serine + UDP  (cytosol)
   Genes: aeh:Mlg_0699 or prm:EW15_0049

68. Udp Glucose Nad 6 Oxidoreductase (rxn31394_c)
   H2O + NAD + UDP-glucose -> NADH + 4 H+ + UDPglucuronate  (cytosol)
   Genes: mshg:MSG_00536

69. menaquinol:O2 oxidoreductase (H+-transporting) (rxn16334_c), EC 1.10.3.12
   O2 + 2 Menaquinol <-> 2 H2O + 2 mql7  (cytosol)
   Genes: mfj:MFLOJ_40040

70. Dolichyl-phosphate-D-mannose:protein O-D-mannosyltransferase (rxn11590_c), EC 2.4.1.109
   Protein serine + Dolichyl phosphate D-mannose <-> O-D-Mannosylprotein + H+ + Dolichyl phosphate  (cytosol)
   Genes: mfj:MFLOJ_46320

71. rxn07391 (rxn07391_c)
   beta-Carotene -> Isorenieratene + 8 H+  (cytosol)
   Genes: mshg:MSG_01535 or hoh:Hoch_2162

72. Protein N6 Octanoyl Lysine Sulfur Sulfurtransferase (rxn31528_c)
   2 S + S-Adenosyl-L-methionine + Protein N6-(octanoyl)lysine <-> Protein N6-(lipoyl)lysine + L-Methionine + H+ + 5'-Deoxyadenosine  (cytosol)
   Genes: mfj:MFLOJ_00980

73. 2-Methyl-3-oxopropanoate:NAD+ oxidoreductase (CoA-propanoylating) (rxn00671_c), EC 1.2.1.27
   3-Oxo-2-methylpropanoate + NAD + CoA <-> NADH + CO2 + Propionyl-CoA  (cytosol)
   Genes: mshg:MSG_00966

74. acetyl-CoA:phosphinothricin N-acetyltransferase (rxn15875_c), EC 2.3.1.183
   L-2-Amino-4-(hydroxymethylphosphinyl)butanoate + Acetyl-CoA <-> N-Acetylphinothricin + CoA + H+  (cytosol)
   Genes: ag:CAA35093

75. [enzyme]-S-sulfanylcysteine:tRNA-uridine sulfurtransferase(ATP-hydrolysing) (rxn14132_c), EC 2.8.1.4
   tRNA uridine + C15812 + ATP <-> tRNA containing s2U + C15811 + PPi + AMP  (cytosol)
   Genes: mfj:MFLOJ_17520

76. D-glucitol:NADP+ oxidoreductase (rxn05085_c), EC 1.1.1.289
   NADP + Sorbitol <-> L-Sorbose + NADPH + H+  (cytosol)
   Genes: mit:OCO_26060

77. 1.3.1.10-RXN (rxn37889_c), EC 1.3.1.104, 1.3.1.39
   Acyl-[acyl-carrier protein] + NADP <-> trans-2,3-Dehydroacyl-[acyl-carrier protein] + NADPH + H+  (cytosol)
   Genes: caba:SBC2_30110

78. R05617_c (rxn31476_c)
   14 Farnesylfarnesylgeraniol + 37 1-4-Dihydroxy-2-naphthoate <-> 27 CO2 + 14 PPi + 135 H+ + 47 2dmmq7  (cytosol)
   Genes: mfj:MFLOJ_27170

79. palmitoyl-UDP-glucosyltransferase (monoglucosyl) (rxn10280_c)
   1,2-Diacyl-sn-glycerol dihexadecanoyl + UDP-glucose <-> Monoglucosyl-1,2 dipalmitoylglycerol + UDP  (cytosol)

80. palmitoyl-UDP-glucosyltransferase (diglucosyl) (rxn10271_c)
   UDP-glucose + Monoglucosyl-1,2 dipalmitoylglycerol <-> Diglucosyl-1,2 dipalmitoylglycerol + UDP  (cytosol)

81. Lipid composition (lipid_rxn)
   0.005 Phosphatidylglycerophosphate dihexadecanoyl + 0.005 Diglucosyl-1,2 dimyristoylglycerol + 0.005 Monoglucosyl-1,2 dimyristoylglycerol + 0.005 Phosphatidylglycerophosphate ditetradecanoyl + 0.005 Phosphatidylglycerol dioctadecanoyl + 0.005 Diglucosyl-1,2 dipalmitoylglycerol + 0.005 Monoglucosyl-1,2 dipalmitoylglycerol -> Lipid  (cytosol)

82. Cofactor Pool (cofactor_rxn)
   0.005 Mn2+ + 0.005 Na+ + 0.005 Ca2+ + 0.005 K+ + 0.005 BIOT + 0.005 PAN + 0.005 Pyridoxol + 0.005 Folate + 0.005 Nicotinamide + 0.005 ABEE + 0.005 Riboflavin + 0.005 Thiamin + 0.005 Co2+ + 0.005 Mg + 0.005 Fe2+ + 0.005 Cl- + 0.005 Acetyl-CoA + 0.0005 CoA + 0.0005 FAD + 0.005 NAD + 0.005 NADH + 0.005 NADP + 0.005 NADPH + 0.005 ATP + 0.005 ADP + 0.5 Phosphate + 0.005 PPi + 0.005 GTP + 0.005 GDP -> Cofactor Pool  (cytosol)

83. Peptidoglycan synthesis (peptidoglycan_rxn)
   Undecaprenyl-diphospho-N-acetylmuramoyl-(N-acetylglucosamine)-L-alanyl-gamma-D-glutamyl-L-lysyl-D-alanyl-D-alanine + Undecaprenyl-diphospho-N-acetylmuramoyl--N-acetylglucosamine-L-ala-D-glu-meso-2-6-diaminopimeloyl-D-ala-D-ala + 4 ATP + H2O -> generic peptidoglycan (mass) + Bactoprenyl diphosphate + 0.5 D-Alanine + 4 ADP + 4 Phosphate  (cytosol)

84. Gram positive cell wall biosynthesis (GmPos_cellwall)
   0.05 Teichoic acid + 1.5 generic peptidoglycan (mass) -> Cell Wall polymer  (cytosol)

85. DNA replication (dna_rxn)
   dATP + 0.5 dCTP + TTP + 0.5 dGTP + 4 ATP + H2O -> DNA replication + 4 ADP + 4 Phosphate + PPi  (cytosol)

86. Teichoic acid biosynthesis (teichoicacid_rxn)
   N-Acetyl-beta-D-mannosaminyl-1,4-N-acetyl-D- glucosaminyldiphosphoundecaprenol + CDPglycerol -> CMP + Teichoic acid  (cytosol)

87. Sodium Pump (rxn18910_c), EC 3.6.3.9, 7.2.2.l
   2 K+ [extracellular] + H2O [extracellular] + ATP [cytosol] + 3 Na+ [extracellular] <-> ADP [cytosol] + Phosphate [cytosol] + H+ [cytosol] + 2 K+ [cytosol] + 3 Na+ [cytosol]

88. diacylglycerol kinase (n-C14:0) (rxn08295_c), EC 2.7.1.107
   1,2-Diacyl-sn-glycerol ditetradecanoyl + ATP <-> ADP + 1,2-ditetradecanoyl-sn-glycerol 3-phosphate  (cytosol)

89. CDP-diacylglycerol synthetase (n-C14:0) (rxn08307_c), EC 2.7.7.41
   1,2-ditetradecanoyl-sn-glycerol 3-phosphate + CTP <-> PPi + H+ + CDP-1,2-ditetradecanoylglycerol  (cytosol)

90. Phosphatidylglycerol synthase (n-C14:0) (rxn09109_c), EC 2.7.8.5
   CDP-1,2-ditetradecanoylglycerol + Glycerol-3-phosphate <-> Phosphatidylglycerophosphate ditetradecanoyl + CMP  (cytosol)

91. 1-tetradecanoyl-sn-glycerol 3-phosphate O-acyltransferase (n-C14:0) (rxn08084_c), EC 2.3.1.51
   1-tetradecanoyl-sn-glycerol 3-phosphate + H+ + Myristoyl-ACP <-> 1,2-ditetradecanoyl-sn-glycerol 3-phosphate + ACP  (cytosol)

92. glycerol-3-phosphate acyltransferase (C18:0) (rxn08551_c), EC 2.3.1.15
   Octadecanoyl-ACP + H+ + Glycerol-3-phosphate <-> 1-octadecanoyl-sn-glycerol 3-phosphate + ACP  (cytosol)

93. glycerol-3-phosphate acyltransferase (C14:0) (rxn08547_c), EC 2.3.1.15
   Glycerol-3-phosphate + Myristoyl-ACP <-> 1-tetradecanoyl-sn-glycerol 3-phosphate + ACP  (cytosol)

94. 1-octadecanoyl-sn-glycerol 3-phosphate O-acyltransferase (n-C18:0) (rxn08088_c), EC 2.3.1.51
   1-octadecanoyl-sn-glycerol 3-phosphate + 2 H+ + Octadecanoyl-ACP <-> 1,2-dioctadecanoyl-sn-glycerol 3-phosphate + ACP  (cytosol)

95. Fatty Acid Biosynthesis (N-C18:0) (rxn10954_c)
   16 NADPH + 15 H+ + Acetoacetyl-ACP + 7 Malonyl-acyl-carrierprotein- <-> 8 H2O + 16 NADP + 7 CO2 + 7 ACP + Octadecanoyl-ACP  (cytosol)

96. cardiolipin hydrolase (periplasm, n-C18:0) (rxn08224_c)
   cardiolipin tetraoctadecanoyl + H2O <-> 1,2-dioctadecanoyl-sn-glycerol 3-phosphate + Phosphatidylglycerol dioctadecanoyl  (cytosol)

97. cardiolipin synthase (periplasmic, n-C18:0) (rxn08231_c)
   2 Phosphatidylglycerol dioctadecanoyl <-> Glycerol + cardiolipin tetraoctadecanoyl  (cytosol)

98. myristoyl-UDP-glucosyltransferase (monoglucosyl) (rxn10281_c)
   UDP-glucose + 1,2-Diacyl-sn-glycerol ditetradecanoyl <-> UDP + Monoglucosyl-1,2 dimyristoylglycerol  (cytosol)

99. myristoyl-UDP-glucosyltransferase (diglucosyl) (rxn10272_c)
   UDP-glucose + Monoglucosyl-1,2 dimyristoylglycerol <-> UDP + Diglucosyl-1,2 dimyristoylglycerol  (cytosol)

100. diacylglycerol kinase (n-C16:0) (rxn34879_c), EC 2.7.1.107
   ATP + 1,2-Diacyl-sn-glycerol dihexadecanoyl <-> ADP + 1,2-dihexadecanoyl-sn-glycerol 3-phosphate  (cytosol)

101. Phospholipase A1 (phosphatidate, n-C16:0) (periplasm) (rxn09126_c), EC 3.1.1.32
   1,2-dihexadecanoyl-sn-glycerol 3-phosphate + H2O <-> 2-hexadecanoyl-sn-glycerol 3-phosphate + H+ + Palmitate  (cytosol)

102. Lysophospholipase L2 (2-acylglycerophosphotidate, n-C16:0) (rxn08820_c), EC 3.1.1.5
   H2O + 2-hexadecanoyl-sn-glycerol 3-phosphate <-> 2 H+ + Glycerol-3-phosphate + Palmitate  (cytosol)

103. Phosphatidylglycerol synthase (n-C16:0) (rxn09111_c), EC 2.7.8.5
   CDP-1,2-dihexadecanoylglycerol + Glycerol-3-phosphate <-> CMP + Phosphatidylglycerophosphate dihexadecanoyl  (cytosol)

104. CDP-Diacylglycerol pyrophostatase (n-C16:0) (rxn08202_c), EC 3.6.1.26
   CDP-1,2-dihexadecanoylglycerol + H2O <-> CMP + H+ + 1,2-dihexadecanoyl-sn-glycerol 3-phosphate  (cytosol)

105. alcohol dehydrogenase [NAD(P)+] (rxn35957_c), EC 1.1.1.71
   NADP + H+ + Fenchyl alcohol <-> NADPH + (R)-(+)-Citronellal  (cytosol)

106. Aldehyde Dehydrogenase [Nad(P)+] (rxn36480_c), EC 1.2.1.5
   H2O + NAD + (R)-(+)-Citronellal <-> NADH + Decanoate  (cytosol)

107. RNA transcription (rna_rxn)
   0.5 CTP + 0.5 UTP + 2 ATP + 0.5 GTP + H2O -> RNA transcription + 2 ADP + 2 Phosphate + PPi  (cytosol)

108. ATP:adenylylsulfate 3'-phosphotransferase (rxn03372_c), EC 2.7.1.25
   ATP + Adenylylselenate <-> 3'-Phosphoadenylylselenate + ADP + H+  (cytosol)
   Genes: dvn:HQ394_03370 or pcay:FRD00_13355 or bbt:BBta_6984 or mshg:MSG_03820 or mfj:MFLOJ_49630 or trb:HB776_07385 or bic:LMTR13_03575 or bra:BRADO1063

109. Cytochrome C Oxidase (rxn33884_c), EC 1.7.2.1, 1.9.3.1
   4 Cytochrome c2+ + O2 + 4 H+ <-> 4 Cytochrome c3+ + 2 H2O  (cytosol)
   Genes: mul:MUL_3550 or cqf:GBG65_17490 or mfj:MFLOJ_18020 or mfj:MFLOJ_19480 or mshg:MSG_03093

110. Nitrite:(acceptor) oxidoreductase (rxn14173_c), EC 1.7.99.4
   H2O + Nitrite + 2 Cytochrome c3+ <-> Nitrate + 3 H+ + 2 Cytochrome c2+  (cytosol)
   Genes: mhad:B586_07365 or noa:BKM31_29930 or mhad:B586_07380 or afi:Acife_2078 or mce:MCAN_11731 or cwo:Cwoe_1488 or mtuc:J113_12080

111. AMP,sulfite:(acceptor) oxidoreductase (rxn13994_c), EC 1.8.99.2
   Selenite + AMP + 2 Cytochrome c3+ <-> 2 Cytochrome c2+ + Adenylylselenate  (cytosol)
   Genes: deo:CAY53_05540 or hals:D7D81_17750

112. biotin carboxylase (rxn34708_c), EC 6.3.4.14
   ATP + H2CO3 + Holo-[carboxylase] <-> Carboxybiotin-carboxyl-carrier protein + ADP + Phosphate + H+  (cytosol)
   Genes: mfj:MFLOJ_51820 or esj:SJ05684_b54500 or mshg:MSG_01150

113. Acetyl-Coa Carboxylase (Biotin-Dependent) (rxn34705_c), EC 6.4.1.2
   Acetyl-CoA + Carboxybiotin-carboxyl-carrier protein <-> Malonyl-CoA + Holo-[carboxylase]  (cytosol)
   Genes: mfj:MFLOJ_00440 or eah:FA04_17875

Genes: mrm:A7982_00879, samy:DB32_006288, mmal:CKJ54_02940, mbur:EQU24_17575, kak:Kalk_07360, mah:MEALZ_0770, gpb:HDN1F_11100, fln:FLA_0615, nax:HC341_00455, gsb:GSUB_12350, put:PT7_2789, nsr:NS506_03143, mfj:MFLOJ_27910, gfe:Gferi_06340, cox:E0W60_31765, mfj:MFLOJ_41250, mfj:MFLOJ_25170, mavi:RC58_01245, sho:SHJGH_1504, mfj:MFLOJ_17330, mfj:MFLOJ_17320, mfj:MFLOJ_06510, mfj:MFLOJ_30780, mfj:MFLOJ_16850, mtu:Rv1180, mmae:MMARE11_16870, mshg:MSG_01621, sen:SACE_3861, mshg:MSG_04711, mnv:MNVI_19880, rsa:RSal33209_0845, mfj:MFLOJ_33870, mid:MIP_03589, mfj:MFLOJ_13440, azl:AZL_020630, mmet:MCMEM_0128, nja:NSJP_1435, din:Selin_2550, orm:HTY61_05640, mmob:F6R98_15515, wma:WM2015_2827, lbi:LEPBI_p0053, aab:A4R43_11530, scl:sce1764, nim:W01_01900, cpaf:C6V80_04745, mzi:HWN40_06070, ccx:COCOR_02426, gba:J421_2715, bsed:DN745_08300, fra:Francci3_2523, sua:Saut_0637, mbu:Mbur_2108, dti:Desti_0450, pdh:B9T62_19610, bxe:Bxe_C1266, rpb:RPB_1148, tvo:TVG1348694, aau:AAur_1866, bpe:BP0777, mfj:MFLOJ_35460, bcx:BCA_1108, mavi:RC58_09010, ssg:Selsp_2032, micg:GJV80_20440, ban:BA_3698, mfun:GXM21_06390, mpa:MAP_0318, roc:HF520_02550, mft:XA26_02710, sld:T261_0279, mmal:CKJ54_05745, mfj:MFLOJ_30930, mshg:MSG_00310, myo:OEM_06140, myo:OEM_15090, myo:OEM_50510, ndk:I601_0325, mit:OCO_12500, miz:BAB75_13820, mshg:MSG_04521, mit:OCO_24970, dov:DSCO28_22000, nbr:O3I_041325, mdn:JT25_008190, azt:TSH58p_02860, kfl:Kfla_2495, mfj:MFLOJ_27530, malg:MALG_05076, mit:OCO_04320, mpa:MAP_2967c, dvn:HQ394_03370, pcay:FRD00_13355, bbt:BBta_6984, mshg:MSG_03820, mfj:MFLOJ_49630, trb:HB776_07385, bic:LMTR13_03575, bra:BRADO1063, mfj:MFLOJ_23020, mfj:MFLOJ_53870, pfla:Pflav_073950, mfj:MFLOJ_39470, mfj:MFLOJ_11410, mshg:MSG_02762, mfj:MFLOJ_47650, mfj:MFLOJ_10010, pecq:AD017_30410, mfj:MFLOJ_16660, mrm:A7982_03936, dat:HRM2_16600, samb:SAM23877_5595, cih:ATE47_03145, ajn:BVL33_00220, mfj:MFLOJ_17290, chu:CHU_2535, dca:Desca_2040, msa:Mycsm_03623, mfj:MFLOJ_17000, mfj:MFLOJ_16990, mfj:MFLOJ_16190, lagg:B0E33_10030, mfj:MFLOJ_53670, mfj:MFLOJ_49270, pcay:FRD00_09620, nas:GCU68_16465, htu:Htur_2338, naj:B1756_11370, nmg:Nmag_3411, mlb:MLBr02563, mfj:MFLOJ_50460, mva:Mvan_2342, mjl:Mjls_4688, mmal:CKJ54_00995, kst:KSMBR1_2007, dal:Dalk_2742, mpa:MAP_2058c, mfj:MFLOJ_15550, mfj:MFLOJ_02070, rhw:BFN03_11390, glj:GKIL_0836, pseu:Pse7367_1699, mul:MUL_3550, cqf:GBG65_17490, mfj:MFLOJ_18020, mfj:MFLOJ_19480, mshg:MSG_03093, mzh:Mzhil_1631, met:M446_5705, mshg:MSG_02147, mhad:B586_07365, noa:BKM31_29930, mhad:B586_07380, afi:Acife_2078, mce:MCAN_11731, cwo:Cwoe_1488, mtuc:J113_12080, psei:GCE65_08370, mfj:MFLOJ_31410, noa:BKM31_32915, now:GBF35_11770, lxy:O159_27230, mfol:DXT68_14260, mfj:MFLOJ_48230, afs:AFR_21405, osp:Odosp_1429, mtu:Rv3248c, mfj:MFLOJ_54070, mfj:MFLOJ_41680, led:BBK82_37830, rpd:RPD_3745, mfj:MFLOJ_22630, tsi:TSIB_1299, acf:AciM339_1163, nth:Nther_0884, thg:TCELL_1277, mfo:Metfor_0144, cpo:COPRO5265_0933, mfj:MFLOJ_51820, esj:SJ05684_b54500, mshg:MSG_01150, mmal:CKJ54_15020, deo:CAY53_05540, hals:D7D81_17750, mpa:MAP_2277c, mfj:MFLOJ_52260, mfj:MFLOJ_15720, mfj:MFLOJ_32550, mro:MROS_1678, mfj:MFLOJ_00440, eah:FA04_17875, micg:GJV80_01630, mfj:MFLOJ_45170, amd:AMED_0106, mshg:MSG_04423, mrh:MycrhN_0137, phm:PSMK_10410, sta:STHERM_c19760, lde:LDBND_1905, bcen:DM39_4923, mfj:MFLOJ_09980, mfj:MFLOJ_47210, aez:C3E78_02035, shy:SHJG_0832, mdr:MDOR_04500, aeh:Mlg_0699, prm:EW15_0049, mfj:MFLOJ_53160, mshg:MSG_03166, mcht:MCHIJ_48830, myo:OEM_07340, swi:Swit_0839, mshg:MSG_00536, mfj:MFLOJ_40040, mchi:AN480_13435, mfj:MFLOJ_51850, mfj:MFLOJ_46320, mshg:MSG_01540, mshg:MSG_01535, hoh:Hoch_2162, mfj:MFLOJ_00980, mshg:MSG_00966, ag:CAA35093, mfj:MFLOJ_17520, mit:OCO_26060, caba:SBC2_30110, zdf:AN401_00140, mfj:MFLOJ_47190, mfj:MFLOJ_27170